Glutamate metabolism in Lactobacillus rapi DSM 19907 JCM 15042
Subsystem of AGORA2 Lactobacillus rapi DSM 19907 JCM 15042, a genome-scale metabolic model of Lactobacillus rapi DSM 19907 JCM 15042, version 2.01. It holds 4 reactions and 5 genes.
Reactions are grouped by the subsystem they have in other AGORA2 strains.

1. glutamate racemase, EC 5.1.1.3
   D-Glutamate <-> L-glutamate  (cytoplasm)
   Genes: FD12_RS09795
   MetaNetX MNXR31606

2. Glutamine Synthetase, EC 6.3.1.2
   ATP + L-glutamate + Ammonium -> ADP + L-glutamine + H+ + phosphate  (cytoplasm)
   Genes: FD12_RS08630
   Rhea 16172; KEGG R00253; MetaNetX MNXR100024

3. L-Glutamate:NADP+ oxidoreductase (transaminating), EC 1.4.1.13
   2 L-glutamate + NADP+ <-> 2-Oxoglutarate + L-glutamine + H+ + NADPH  (cytoplasm)
   Genes: FD12_RS04660 and FD12_RS04655
   MetaNetX MNXR31609

4. glutamate dehydrogenase (NADP), EC 1.4.1.4
   L-glutamate + H2O + NADP+ <-> 2-Oxoglutarate + H+ + NADPH + Ammonium  (cytoplasm)
   Genes: FD12_RS12845
   MetaNetX MNXR82980

Genes: FD12_RS08630, FD12_RS12845, FD12_RS04660, FD12_RS04655, FD12_RS09795